Organism: Bacillus nakamurai. Proteins placed by automatic annotation (unreviewed entries).

Sub-pathway: phosphatidylglycerol from CDP-diacylglycerol
Step 1 of 2: CDP-diacylglycerol--glycerol-3-phosphate 1-phosphatidyltransferase (EC 2.7.8.5). Genes: AXI58_09585 (A0A150FCM2)
  a CDP-1,2-diacyl-sn-glycerol + sn-glycerol 3-phosphate = a 1,2-diacyl-sn-glycero-3-phospho-(1'-sn-glycero-3'-phosphate) + CMP + H(+) [RHEA:12593]

Pathway: phosphatidylglycerol biosynthesis (phospholipid metabolism) in Bacillus nakamurai.
